Pathway: Relaxin signaling pathway - Delphinus delphis (saddleback dolphin)
KEGG pathway ddp04926
Organism: Delphinus delphis (saddleback dolphin) (Eukaryotes > Animals > Mammals > Artiodactyla)
The steps and any description are KEGG's general ones. This genome's genes are matched to them by orthology.
Class: Organismal Systems > Endocrine system

[Interactions and regulation (reference wiring, genes placed by orthology)]
- 132426647 [RLN1_2] activates RXFP1.
- RXFP1 binds GNAO1, GNAS/132438430 [GNAS] and GNAI1/GNAI2/GNAI3.
- GNAO1 inhibits ADCY5.
- GNAO1 binds GNB1 group (GNB1, GNB2, GNB5, GNG3, GNG4, GNG5, GNG7, GNG8, GNG10, GNG11, GNG14, GNG12, GNG13, GNGT1, GNGT2).
- ADCY5 activates 3',5'-Cyclic AMP.
- 3',5'-Cyclic AMP activates PRKACA/PRKACB.
- PRKACA/PRKACB activates CREB1 group (CREB1, ATF2, ATF4, CREB3L3, CREB3, CREB3L1, CREB3L2, CREB3L4, CREB5, ATF6B) and NFKBIA by phosphorylation.
- CREB1 group induces expression of VEGFA group (VEGFA, VEGFB, VEGFC, VEGFD).
- NFKBIA dissociates from NFKB1/RELA.
- NFKB1/RELA induces expression of VEGFA group, NOS2 and MMP2/MMP9.
- GNB1 group activates PIK3CA group (PIK3CA, PIK3CB, PIK3CD, PIK3R3, PIK3R2, PIK3R1).
- PIK3CA group activates Phosphatidylinositol-3,4,5-trisphosphate.
- PIK3CA group indirectly activates RAF1.
- Phosphatidylinositol-3,4,5-trisphosphate activates AKT3/AKT2/AKT1 and PRKCZ.
- PRKCZ indirectly activates ADCY5.
- AKT3/AKT2/AKT1 activates NOS3 by phosphorylation.
- NOS3 activates Nitric oxide.
- Nitric oxide indirectly induces expression of 132428994 [MMP1], MMP9, MMP2 and 132428992 [MMP13].
- Nitric oxide inhibits SMAD2.
- SMAD2 induces expression of ACTA2 and COL1A1 group (COL1A1, COL1A2, COL4A2, COL4A1, COL4A6, COL4A5, COL4A3, COL4A4).
- RAF1 activates MAP2K1/MAP2K2 by phosphorylation.
- MAP2K1/MAP2K2 activates MAPK1/MAPK3 by phosphorylation.
- MAPK1/MAPK3 indirectly induces expression of VEGFA group, MMP2/MMP9 and NOS1.
- GNAS/132438430 [GNAS] activates ADCY5.
- GNAS/132438430 [GNAS] binds GNB1 group.
- GNAI1/GNAI2/GNAI3 binds GNB1 group.
- MMP2 activates EDN1.
- MMP9 activates EDN1.
- NOS1 activates Nitric oxide.
- NOS2 activates Nitric oxide.
- TGFB1 activates the complex of TGFBR1 + TGFBR2.
- The complex of TGFBR1 + TGFBR2 activates SMAD2.
- GNAO1 inhibits ADCY1 group (ADCY1, ADCY2, ADCY3, ADCY4, ADCY5, ADCY6, ADCY7, ADCY8, ADCY9).
- ADCY1 group activates 3',5'-Cyclic AMP.
- GNAS/132438430 [GNAS] activates ADCY1 group.
- RLN3 activates RXFP3.
- RXFP3 binds GNAO1, GNAI1/GNAI2/GNAI3 and ARRB2/ARRB1.
- RXFP3 indirectly activates EGFR.
- GNB1 group activates PLCB2 group (PLCB2, PLCB3, PLCB1, PLCB4).
- PLCB2 group indirectly activates PRKCA.
- PRKCA indirectly activates NFKBIA.
- PRKCA activates MAP2K4/MAP2K7 and HRAS group (HRAS, KRAS, NRAS, 132422776 [HRAS]).
- HRAS group activates RAF1.
- MAPK1/MAPK3 activates JUN/FOS.
- MAP2K4/MAP2K7 activates MAPK13 group (MAPK13, MAPK14, MAPK12, MAPK11) and MAPK9/MAPK8 by phosphorylation.
- MAPK9/MAPK8 activates JUN/FOS by phosphorylation.
- MAPK13 group activates JUN/FOS by phosphorylation.
- PIK3CA group activates SRC.
- SRC activates SHC1 group (SHC1, SHC2, SHC3, SHC4).
- SHC1 group activates SOS2/SOS1/132422317 [SOS].
- SOS2/SOS1/132422317 [SOS] activates HRAS group.
- GNAI1/GNAI2/GNAI3 inhibits ADCY1 group.
- EGFR activates GRB2.
- GRB2 activates SHC1 group.
- PLCB2 group activates D-myo-Inositol 1,4,5-trisphosphate and Diacylglycerol.

[Genes]
- PIK3CA (132424916): (RefSeq) phosphatidylinositol 4,5-bisphosphate 3-kinase catalytic subunit alpha isoform [K00922; EC 2.7.1.153]
- PIK3CB (132425021): (RefSeq) phosphatidylinositol 4,5-bisphosphate 3-kinase catalytic subunit beta isoform [K00922; EC 2.7.1.153]
- PIK3CD (132426919): (RefSeq) phosphatidylinositol 4,5-bisphosphate 3-kinase catalytic subunit delta isoform [K00922; EC 2.7.1.153]
- 132428994: interstitial collagenase [K01388; EC 3.4.24.7]
- MMP2 (132417178): (RefSeq) 72 kDa type IV collagenase [K01398; EC 3.4.24.24]
- MMP9 (132438467): (RefSeq) matrix metalloproteinase-9 [K01403; EC 3.4.24.35]
- NFKB1 (132425770): nuclear factor NF-kappa-B p105 subunit [K02580]
- PIK3R3 (132420358): phosphoinositide-3-kinase regulatory subunit alpha/beta/delta [K02649]
- PIK3R2 (132422912): phosphoinositide-3-kinase regulatory subunit alpha/beta/delta [K02649]
- PIK3R1 (132423528): phosphoinositide-3-kinase regulatory subunit alpha/beta/delta [K02649]
- PRKCA (132414178): (RefSeq) protein kinase C alpha type [K02677; EC 2.7.11.13]
- 132422776: GTPase HRas [K02833]
- HRAS (132430204): GTPase HRas [K02833]
- SOS2 (132420292): son of sevenless [K03099]
- 132422317: son of sevenless [K03099]
- SOS1 (132434967): son of sevenless [K03099]
- RXFP1 (132425265): relaxin family peptide receptor 1 [K04306]
- PRKACA (132422814): (RefSeq) cAMP-dependent protein kinase catalytic subunit alpha [K04345; EC 2.7.11.11]
- PRKACB (132433502): (RefSeq) cAMP-dependent protein kinase catalytic subunit beta isoform X1 [K04345; EC 2.7.11.11]
- GNG14 (132421816): guanine nucleotide-binding protein G(I)/G(S)/G(O) subunit gamma-12 [K04347]
- GNG12 (132432863): guanine nucleotide-binding protein G(I)/G(S)/G(O) subunit gamma-12 [K04347]
- EGFR (132430855): (RefSeq) epidermal growth factor receptor isoform X1 [K04361; EC 2.7.10.1]
- GRB2 (132414414): growth factor receptor-bound protein 2 [K04364]
- RAF1 (132432526): (RefSeq) RAF proto-oncogene serine/threonine-protein kinase [K04366; EC 2.7.11.1]
- MAP2K1 (132420885): (RefSeq) dual specificity mitogen-activated protein kinase kinase 1 [K04368; EC 2.7.12.2]
- MAP2K2 (132422634): (RefSeq) dual specificity mitogen-activated protein kinase kinase 2 [K04369; EC 2.7.12.2]
- MAPK1 (132436061): (RefSeq) mitogen-activated protein kinase 1 isoform X1 [K04371; EC 2.7.11.24]
- MAPK3 (132438124): (RefSeq) mitogen-activated protein kinase 3 [K04371; EC 2.7.11.24]
- ATF4 (132434094): cyclic AMP-dependent transcription factor ATF-4 [K04374]
- FOS (132420103): proto-oncogene protein c-fos [K04379]
- TGFBR2 (132432126): TGF-beta receptor type-2 isoform X1 [K04388; EC 2.7.11.30]
- MAP2K4 (132414195): (RefSeq) dual specificity mitogen-activated protein kinase kinase 4 isoform X1 [K04430; EC 2.7.12.2]
- MAP2K7 (132422718): (RefSeq) dual specificity mitogen-activated protein kinase kinase 7 isoform X1 [K04431; EC 2.7.12.2]
- ARRB2 (132414530): beta-arrestin [K04439]
- ARRB1 (132429671): beta-arrestin [K04439]
- MAPK9 (132423002): (RefSeq) mitogen-activated protein kinase 9 isoform X1 [K04440; EC 2.7.11.24]
- MAPK8 (132439873): (RefSeq) mitogen-activated protein kinase 8 isoform X1 [K04440; EC 2.7.11.24]
- MAPK13 (132432049): (RefSeq) mitogen-activated protein kinase 13 isoform X1 [K04441; EC 2.7.11.24]
- MAPK14 (132432051): (RefSeq) mitogen-activated protein kinase 14 isoform X1 [K04441; EC 2.7.11.24]
- MAPK12 (132434173): (RefSeq) mitogen-activated protein kinase 12 isoform X1 [K04441; EC 2.7.11.24]
- MAPK11 (132434174): (RefSeq) mitogen-activated protein kinase 11 isoform X1 [K04441; EC 2.7.11.24]
- JUN (132432422): transcription factor AP-1 [K04448]
- ATF2 (132428542): cyclic AMP-dependent transcription factor ATF-2 [K04450]
- AKT3 (132414392): (RefSeq) RAC-gamma serine/threonine-protein kinase isoform X1 [K04456; EC 2.7.11.1]
- AKT2 (132416502): (RefSeq) RAC-beta serine/threonine-protein kinase [K04456; EC 2.7.11.1]
- AKT1 (132419946): (RefSeq) RAC-alpha serine/threonine-protein kinase isoform X1 [K04456; EC 2.7.11.1]
- SMAD2 (132436266): mothers against decapentaplegic homolog 2 [K04500]
- GNAO1 (132416288): guanine nucleotide-binding protein G(o) subunit alpha [K04534]
- GNB1 (132426199): guanine nucleotide-binding protein G(I)/G(S)/G(T) subunit beta-1 [K04536]
- GNB2 (132438284): guanine nucleotide-binding protein G(I)/G(S)/G(T) subunit beta-2 [K04537]
- GNB5 (132420992): guanine nucleotide-binding protein subunit beta-5 [K04539]
- GNG3 (132429996): guanine nucleotide-binding protein G(I)/G(S)/G(O) subunit gamma-3 [K04540]
- GNG4 (132439483): guanine nucleotide-binding protein G(I)/G(S)/G(O) subunit gamma-4 [K04541]
- GNG5 (132433547): guanine nucleotide-binding protein G(I)/G(S)/G(O) subunit gamma-5 [K04542]
- GNG7 (132422567): guanine nucleotide-binding protein G(I)/G(S)/G(O) subunit gamma-7 [K04543]
- GNG8 (132415820): guanine nucleotide-binding protein G(I)/G(S)/G(O) subunit gamma-8 [K04544]
- GNG10 (132427161): guanine nucleotide-binding protein G(I)/G(S)/G(O) subunit gamma-10 [K04545]
- GNG11 (132430650): guanine nucleotide-binding protein G(I)/G(S)/G(O) subunit gamma-11 [K04546]
- GNG13 (132437877): guanine nucleotide-binding protein G(I)/G(S)/G(O) subunit gamma-13 [K04547]
- GNGT1 (132430651): guanine nucleotide-binding protein G(T) subunit gamma-T1 [K04548]
- GNGT2 (132415381): guanine nucleotide-binding protein G(I)/G(S)/G(O) subunit gamma-T2 [K04549]
- GNAI1 (132430954): guanine nucleotide-binding protein G(i) subunit alpha [K04630]
- GNAI2 (132432317): guanine nucleotide-binding protein G(i) subunit alpha [K04630]
- GNAI3 (132434964): guanine nucleotide-binding protein G(i) subunit alpha [K04630]
- 132438430: guanine nucleotide-binding protein G(s) subunit alpha [K04632]
- GNAS (132438972): guanine nucleotide-binding protein G(s) subunit alpha [K04632]
- TGFBR1 (132427215): TGF-beta receptor type-1 isoform X1 [K04674; EC 2.7.11.30]
- NFKBIA (132420335): NF-kappa-B inhibitor alpha [K04734]
- RELA (132430078): transcription factor p65 [K04735]
- VEGFA (132431883): vascular endothelial growth factor A [K05448]
- VEGFC (132417655): vascular endothelial growth factor C/D [K05449]
- VEGFD (132418664): vascular endothelial growth factor C/D [K05449]
- SRC (132437567): (RefSeq) proto-oncogene tyrosine-protein kinase Src isoform X1 [K05704; EC 2.7.10.2]
- PLCB2 (132420504): (RefSeq) 1-phosphatidylinositol 4,5-bisphosphate phosphodiesterase beta-2 isoform X2 [K05858; EC 3.1.4.11]
- PLCB3 (132430028): (RefSeq) 1-phosphatidylinositol 4,5-bisphosphate phosphodiesterase beta-3 isoform X1 [K05858; EC 3.1.4.11]
- PLCB1 (132437790): (RefSeq) 1-phosphatidylinositol 4,5-bisphosphate phosphodiesterase beta-1 isoform X1 [K05858; EC 3.1.4.11]
- PLCB4 (132437791): (RefSeq) 1-phosphatidylinositol 4,5-bisphosphate phosphodiesterase beta-4 [K05858; EC 3.1.4.11]
- CREB1 (132428407): cyclic AMP-responsive element-binding protein 1 [K05870]
- COL1A1 (132414735): collagen type I alpha [K06236]
- COL1A2 (132431038): collagen type I alpha [K06236]
- COL4A2 (132413698): collagen type IV alpha [K06237]
- COL4A1 (132413699): collagen type IV alpha [K06237]
- COL4A6 (132418104): collagen type IV alpha [K06237]
- COL4A5 (132418438): collagen type IV alpha [K06237]
- COL4A3 (132428327): collagen type IV alpha [K06237]
- COL4A4 (132428328): collagen type IV alpha [K06237]
- SHC1 (132437556): SHC-transforming protein 1 [K06279]
- KRAS (132433553): GTPase KRas [K07827]
- NRAS (132435506): GTPase NRas [K07828]
- 132428992: matrix metalloproteinase-13 (collagenase 3) [K07994; EC 3.4.24.-]
- ADCY1 (132430871): (RefSeq) adenylate cyclase type 1 [K08041; EC 4.6.1.1]
- ADCY2 (132423685): (RefSeq) adenylate cyclase type 2 [K08042; EC 4.6.1.1]
- ADCY3 (132435075): (RefSeq) adenylate cyclase type 3 [K08043; EC 4.6.1.1]
- ADCY4 (132420380): (RefSeq) adenylate cyclase type 4 [K08044; EC 4.6.1.1]
- ADCY5 (132424748): (RefSeq) adenylate cyclase type 5 [K08045; EC 4.6.1.1]
- ADCY6 (132433638): (RefSeq) adenylate cyclase type 6 [K08046; EC 4.6.1.1]
- ADCY7 (132417260): (RefSeq) adenylate cyclase type 7 [K08047; EC 4.6.1.1]
- ADCY8 (132440384): (RefSeq) adenylate cyclase type 8 [K08048; EC 4.6.1.1]
- ADCY9 (132437968): (RefSeq) adenylate cyclase type 9 [K08049; EC 4.6.1.1]
- RXFP3 (132422481): relaxin family peptide receptor 3 [K08397]
- CREB5 (132431099): cyclic AMP-responsive element-binding protein 5 [K09047]
- CREB3L3 (132422637): cyclic AMP-responsive element-binding protein 3 [K09048]
- CREB3 (132427258): cyclic AMP-responsive element-binding protein 3 [K09048]
- CREB3L1 (132429190): cyclic AMP-responsive element-binding protein 3 [K09048]
- CREB3L2 (132431229): cyclic AMP-responsive element-binding protein 3 [K09048]
- CREB3L4 (132437113): cyclic AMP-responsive element-binding protein 3 [K09048]
- ATF6B (132432597): cyclic AMP-dependent transcription factor ATF-6 beta [K09049]
- ACTA2 (132439822): actin, aortic smooth muscle [K12313]
- NOS1 (132436395): (RefSeq) nitric oxide synthase 1 [K13240; EC 1.14.13.39]
- NOS2 (132414758): (RefSeq) nitric oxide synthase, inducible [K13241; EC 1.14.13.39]
- NOS3 (132431299): (RefSeq) nitric oxide synthase 3 [K13242; EC 1.14.13.39]
- TGFB1 (132416473): transforming growth factor beta-1 proprotein isoform X1 [K13375]
- EDN1 (132431814): endothelin-1 [K16366]
- VEGFB (132430026): vascular endothelial growth factor B [K16858]
- SHC2 (132422522): SHC-transforming protein 2 [K17447]
- SHC3 (132426750): SHC-transforming protein 3 [K17448]
- SHC4 (132420612): SHC-transforming protein 4 [K17449]
- PRKCZ (132426216): (RefSeq) protein kinase C zeta type isoform X1 [K18952; EC 2.7.11.13]
- 132426647: relaxin 1/2 [K21998]
- RLN3 (132421668): relaxin 3 [K22000]
- INSL5 (132420928): insulin-like 5 [K22001]
